Organism: Anseranas semipalmata. Proteins placed by automatic annotation (unreviewed entries).

Sub-pathway: myo-inositol from D-glucose 6-phosphate
Step 2 of 2: inositol-phosphate phosphatase (EC 3.1.3.25). Genes: Impa2 (ANSSEM_R04375, A0A7K9UJT7)
  a myo-inositol phosphate + H2O = myo-inositol + phosphate [RHEA:24056]

Not placed at a step:
Other members. Genes: Impa1 (ANSSEM_R09631, A0A7K9VFZ9)

Pathway: myo-inositol biosynthesis (polyol metabolism) in Anseranas semipalmata.
